Organism: Brassica oleracea
Source: MapMan bin assignment (PLAZA 5.0)

Genes assigned to this bin (6):
BolC3t16572H, BolC5t34619H, BolC1t05538H, BolC3t17549H, BolC1t04093H, BolC5t32767H

MapMan bin: Vesicle trafficking > ER export trafficking > protein cargo receptor activities > P24 GPI-anchor protein cargo receptor complex > component p24-beta
Identifier: 22.1.2.1.1
Parent bin: Vesicle trafficking > ER export trafficking > protein cargo receptor activities > P24 GPI-anchor protein cargo receptor complex
